MapMan bin: Solute transport > primary active transport > V-type ATPase complex
Species: Fragaria vesca
Database: MapMan bin assignment (PLAZA 5.0)
Identifier: 24.1.1
Parent bin: Solute transport > primary active transport
Child terms with annotated genes: Solute transport > primary active transport > V-type ATPase complex > membrane V0 subcomplex (10); Solute transport > primary active transport > V-type ATPase complex > peripheral V1 subcomplex (12); Solute transport > primary active transport > V-type ATPase complex > assembly factor (VMA21) (2)

Solute transport > primary active transport > V-type ATPase complex > membrane V0 subcomplex (10):
FvH4_1g12060 FvH4_2g09950 FvH4_2g27050 FvH4_2g29800 FvH4_2g38960 FvH4_2g39101 FvH4_3g01010 FvH4_3g23660 FvH4_3g33720 FvH4_6g49160

Solute transport > primary active transport > V-type ATPase complex > peripheral V1 subcomplex (12):
- FvH4_7g19640
- FvH4_6g37711
- FvH4_2g15620
- FvH4_6g09500
- FvH4_6g37000
- FvH4_6g54180
- FvH4_5g32250
- FvH4_7g34170
- FvH4_6g02960
- FvH4_5g03820
- FvH4_6g15780
- FvH4_5g39390

Solute transport > primary active transport > V-type ATPase complex > assembly factor (VMA21) (2):
FvH4_3g12930, FvH4_4g01060
